Organism: Sequoiadendron giganteum
Source: MapMan bin assignment (PLAZA 5.0)

Genes assigned to this bin (1):
- SEGI_09697

MapMan bin: Cell cycle organisation > mitosis and meiosis > sister chromatid separation > cohesin establishment > N-acetyltransferase cohesin cofactor (CTF7)
Identifier: 13.3.4.3.3
Parent bin: Cell cycle organisation > mitosis and meiosis > sister chromatid separation > cohesin establishment
